MapMan bin: Protein biosynthesis > organelle machinery > translation elongation
Species: Brassica napus
Database: MapMan bin assignment (PLAZA 5.0)
Identifier: 17.7.4
Parent bin: Protein biosynthesis > organelle machinery
Child terms with annotated genes: Protein biosynthesis > organelle machinery > translation elongation > elongation factor (EF-Tu) (13); Protein biosynthesis > organelle machinery > translation elongation > elongation factor (EF-Ts) (5); Protein biosynthesis > organelle machinery > translation elongation > elongation factor (EF-G) (4); Protein biosynthesis > organelle machinery > translation elongation > elongation factor (EF-P) (6)

Protein biosynthesis > organelle machinery > translation elongation > elongation factor (EF-Tu) (13):
A01p12050, A03p30720, A03p52410, A06p47080, A08p14750, A09p02250, C01p14350, C03p37420, C03p82880, C07p27470, C07p50870, C08p06840, C09p02350

Protein biosynthesis > organelle machinery > translation elongation > elongation factor (EF-Ts) (5):
- A01p08930
- A03p29140
- A09p28100
- C01p10470
- C09p35600

Protein biosynthesis > organelle machinery > translation elongation > elongation factor (EF-G) (4):
A05p05120, A09p16030, C04p05970, C09p19280

Protein biosynthesis > organelle machinery > translation elongation > elongation factor (EF-P) (6):
- A05p33720
- A05p40060
- A10p33800
- C05p50730
- C05p59120
- C09p74740
